Organism: Oryza punctata
Source: PlantRegMap (part 3 of 7)
Method: promoter scan with the factor's binding motif, no further support

Genes with the motif in their promoter, continued:
OPUNC04G06880, OPUNC12G14470, OPUNC10G02600, OPUNC11G19310, OPUNC08G16950, OPUNC01G08410, OPUNC08G14200, OPUNC01G26950, OPUNC07G24850, OPUNC04G06580, OPUNC01G02030, OPUNC03G25530, EPlOPUG00000003109, OPUNC08G02570, OPUNC03G09600, OPUNC09G07510, OPUNC01G31530, OPUNC11G18420, OPUNC03G13260, OPUNC12G16490, OPUNC09G18260, OPUNC03G16640, OPUNC05G22450, OPUNC01G04470, OPUNC05G14940,
OPUNC06G04340, OPUNC09G04850, OPUNC03G36170, OPUNC09G03890, OPUNC08G10040, OPUNC11G13350, OPUNC11G05760, OPUNC05G00400, OPUNC05G15800, OPUNC01G34100, OPUNC10G15970, OPUNC01G02550, OPUNC03G36110, OPUNC04G12380, OPUNC02G01570, OPUNC01G05310, OPUNC02G05940, OPUNC05G15780, OPUNC11G00450, OPUNC02G15840, OPUNC01G26690, OPUNC01G12860, OPUNC08G14710, OPUNC06G21640, OPUNC02G24070,
OPUNC06G24630, OPUNC06G21740, OPUNC08G10590, OPUNC01G11880, OPUNC12G08990, OPUNC05G06700, OPUNC02G02870, OPUNC04G24280, OPUNC07G22470, OPUNC07G23490, OPUNC10G13520, OPUNC08G09020, OPUNC11G19260, OPUNC02G03390, OPUNC09G18210, OPUNC09G07160, OPUNC01G32050, OPUNC10G02860, OPUNC07G07300, OPUNC09G00450, OPUNC10G03770, OPUNC03G31770, OPUNC05G20600, OPUNC01G19390, OPUNC09G07580,
OPUNC10G12380, OPUNC02G34250, OPUNC11G12810, OPUNC02G25730, OPUNC09G01550, OPUNC01G25650, OPUNC11G19690, OPUNC03G29440, OPUNC04G01990, OPUNC10G09050, OPUNC05G23540, OPUNC09G08010, OPUNC11G10930, OPUNC11G09660, OPUNC09G08680, OPUNC10G12340, OPUNC09G07500, OPUNC10G09450, OPUNC05G22220, OPUNC08G07950, OPUNC01G40530, OPUNC05G20240, OPUNC08G12580, OPUNC05G22110, OPUNC11G00050,
OPUNC12G16030, OPUNC01G09870, OPUNC03G00330, OPUNC08G11980, OPUNC03G25950, OPUNC07G07390, OPUNC03G06640, OPUNC01G19870, OPUNC03G24610, OPUNC03G09620, OPUNC09G14280, OPUNC04G20630, OPUNC07G09480, OPUNC02G28960, OPUNC05G14060, OPUNC06G02830, OPUNC10G11630, OPUNC10G01010, OPUNC02G04920, OPUNC01G28200, OPUNC10G17980, OPUNC09G17260, OPUNC04G18290, OPUNC04G21770, OPUNC04G12230,
OPUNC08G13870, OPUNC05G02900, OPUNC05G02970, OPUNC05G09220, OPUNC09G01850, OPUNC07G10240, OPUNC03G03350, OPUNC08G06390, OPUNC02G00930, OPUNC04G08580, OPUNC01G00400, OPUNC10G05300, OPUNC05G11130, OPUNC08G18340, OPUNC07G25290, OPUNC03G03930, OPUNC09G14450, OPUNC05G25160, OPUNC05G12600, OPUNC06G17150, OPUNC10G17600, OPUNC02G16120, OPUNC02G01620, OPUNC07G08020, OPUNC04G11910,
OPUNC08G21310, OPUNC03G32490, OPUNC01G39490, OPUNC01G03320, OPUNC07G08500, OPUNC03G17480, OPUNC09G15090, OPUNC03G27730, EPlOPUG00000004496, OPUNC05G14750, OPUNC08G04180, OPUNC02G01320, OPUNC03G13940, OPUNC10G16510, OPUNC03G31030, OPUNC10G04750, OPUNC04G07630, OPUNC06G02770, OPUNC04G08340, OPUNC11G01380, OPUNC03G36380, OPUNC03G30620, OPUNC07G25180, OPUNC01G03270, OPUNC04G16130,
OPUNC09G04370, OPUNC06G05280, OPUNC07G22600, OPUNC08G07750, OPUNC12G00370, OPUNC04G20180, OPUNC12G17100, OPUNC06G24690, OPUNC12G06720, OPUNC01G38400, OPUNC07G24980, OPUNC07G01730, OPUNC12G12350, OPUNC06G19550, OPUNC03G11490, OPUNC10G09640, OPUNC05G18190, OPUNC03G09630, OPUNC02G24190, OPUNC08G04270, OPUNC04G09070, OPUNC06G05240, OPUNC03G37510, OPUNC04G25780, OPUNC10G09270,
OPUNC08G08370, OPUNC04G00220, OPUNC01G28030, OPUNC10G10660, OPUNC05G16020, OPUNC10G17050, OPUNC03G14090, OPUNC04G22510, OPUNC02G22990, OPUNC07G22590, OPUNC12G14680, EPlOPUG00000002394, OPUNC11G02370, OPUNC04G22400, OPUNC03G23110, OPUNC01G43900, OPUNC02G02190, OPUNC11G17230, OPUNC11G18340, OPUNC09G08420, OPUNC03G30900, OPUNC06G09630, OPUNC01G41260, OPUNC07G21220, OPUNC06G22050,
OPUNC06G16790, OPUNC04G26560, OPUNC02G22080, OPUNC02G06150, EPlOPUG00000000971, OPUNC05G24920, OPUNC06G20560, OPUNC12G14810, OPUNC05G03020, OPUNC03G12340, OPUNC10G02670, OPUNC03G34960, OPUNC06G15440, OPUNC03G06290, OPUNC10G02810, OPUNC01G26030, OPUNC02G33530, OPUNC06G18870, OPUNC03G37400, OPUNC02G02680, OPUNC12G14340, OPUNC07G04740, OPUNC05G01740, OPUNC01G08190, OPUNC06G06080,
OPUNC03G01340, OPUNC02G12300, OPUNC04G00840, OPUNC03G28370, OPUNC03G15600, OPUNC02G11950, OPUNC11G05150, OPUNC02G21940, OPUNC05G04180, OPUNC06G23170, OPUNC01G41850, OPUNC06G04450, OPUNC01G15200, EPlOPUG00000001996, OPUNC02G04730, OPUNC06G05530, OPUNC12G04640, OPUNC08G12460, OPUNC08G11290, OPUNC09G08900, OPUNC04G21990, OPUNC01G16340, OPUNC07G20230, OPUNC12G11940, OPUNC12G16450,
OPUNC12G00650, EPlOPUG00000002706, OPUNC11G17890, OPUNC04G13710, OPUNC06G06440, OPUNC04G23620, OPUNC01G15090, OPUNC09G10250, OPUNC12G07550, OPUNC03G34720, OPUNC06G18880, OPUNC02G34090, OPUNC12G06680, OPUNC04G18040, OPUNC04G09540, EPlOPUG00000003612, OPUNC06G02670, OPUNC05G22890, OPUNC01G43620, OPUNC11G18380, OPUNC01G31410, OPUNC09G16430, OPUNC01G42720, OPUNC06G07340, OPUNC02G06610,
OPUNC01G16130, OPUNC03G09670, OPUNC10G09460, OPUNC02G30340, OPUNC07G22320, OPUNC06G04060, OPUNC04G00710, OPUNC08G04570, OPUNC09G09510, OPUNC06G21170, OPUNC11G01610, OPUNC08G18810, OPUNC12G04650, OPUNC03G21180, OPUNC01G37310, OPUNC02G20530, OPUNC07G01050, OPUNC05G24550, OPUNC08G12000, OPUNC02G04440, OPUNC01G43550, OPUNC04G14650, OPUNC02G07850, OPUNC12G12810, OPUNC01G04550,
OPUNC01G24100, OPUNC10G08280, OPUNC12G10300, OPUNC01G36440, OPUNC05G17530, OPUNC01G30280, OPUNC08G13900, OPUNC03G29920, OPUNC04G13850, OPUNC05G00570, OPUNC03G17460, OPUNC02G20950, OPUNC10G10510, OPUNC04G07160, OPUNC03G07310, OPUNC11G04540, EPlOPUG00000004247, OPUNC09G13750, OPUNC01G34800, OPUNC04G23180, OPUNC02G34350, OPUNC10G11040, OPUNC07G22540, OPUNC09G15930, OPUNC09G12460,
OPUNC07G10330, OPUNC02G04300, OPUNC07G00890, OPUNC04G21520, OPUNC04G27700, OPUNC09G06780, OPUNC02G10920, OPUNC12G13090, OPUNC07G08120, OPUNC02G31140, OPUNC01G07630, OPUNC04G18250, OPUNC08G06350, OPUNC01G33310, OPUNC08G02580, OPUNC02G18990, OPUNC03G14120, OPUNC03G12230, OPUNC07G19290, OPUNC11G16580, OPUNC03G35340, OPUNC09G02150, OPUNC03G16400, OPUNC06G13280, EPlOPUG00000000037,
OPUNC01G44370, OPUNC03G36730, OPUNC02G34600, OPUNC04G10870, OPUNC04G22120, OPUNC03G06630, OPUNC10G05820, OPUNC07G03490, OPUNC06G01030, OPUNC04G22800, OPUNC01G13260, OPUNC04G18470, EPlOPUG00000003973, OPUNC09G01800, OPUNC08G18600, EPlOPUG00000000467, EPlOPUG00000001519, OPUNC10G12930, OPUNC07G03690, OPUNC10G02590, OPUNC05G17820, OPUNC06G00090, OPUNC06G06780, OPUNC03G36430, OPUNC12G04710,
OPUNC02G25890, OPUNC01G43650, OPUNC03G22380, OPUNC04G22900, OPUNC05G01530, EPlOPUG00000004758, OPUNC02G08060, OPUNC04G01980, OPUNC12G13350, OPUNC03G17240, OPUNC02G15550, OPUNC11G12560, OPUNC05G18440, OPUNC03G00340, OPUNC06G18300, OPUNC11G07850, OPUNC05G17720, OPUNC07G22310, OPUNC06G23040, OPUNC07G18230, OPUNC01G00220, OPUNC08G11800, OPUNC09G06460, OPUNC05G19310, OPUNC04G25040,
OPUNC06G19980, OPUNC02G09130, OPUNC01G38840, OPUNC01G03910, OPUNC10G17630, OPUNC03G03130, OPUNC12G00320, OPUNC02G07450, OPUNC11G02960, OPUNC01G05490, OPUNC07G06140, OPUNC03G31900, OPUNC09G02490, MENG, OPUNC03G27170, OPUNC07G21850, OPUNC09G13300, OPUNC02G16180, OPUNC07G23930, OPUNC04G16520, OPUNC12G06130, OPUNC11G02650, OPUNC06G12900, OPUNC10G16070, OPUNC04G16340,
OPUNC03G14850, EPlOPUG00000001364, OPUNC06G09870, OPUNC09G07130, OPUNC12G12200, OPUNC03G05250, OPUNC02G20230, OPUNC08G21650, OPUNC12G17520, OPUNC12G14860, OPUNC01G09600, OPUNC12G03590, OPUNC11G09910, OPUNC03G36590, OPUNC05G25580, OPUNC01G04820, OPUNC01G03670, OPUNC03G26600, OPUNC02G10870, OPUNC05G14460, OPUNC02G24310, OPUNC11G00750, OPUNC07G17650, OPUNC08G04090, OPUNC04G05810,
OPUNC06G04070, OPUNC10G02260, EPlOPUG00000004036, OPUNC02G02880, OPUNC04G04910, OPUNC01G23820, OPUNC07G19630, OPUNC04G00400, OPUNC12G14710, OPUNC06G16270, OPUNC09G11170, OPUNC07G12770, OPUNC04G16320, OPUNC02G34010, OPUNC01G34380, OPUNC10G01410, OPUNC03G02890, OPUNC03G17080, OPUNC07G18090, OPUNC03G06740, OPUNC04G27240, OPUNC10G17010, OPUNC04G16560, OPUNC10G11920, OPUNC04G05450,
OPUNC02G14770, OPUNC10G09200, OPUNC02G34770, OPUNC03G08400, OPUNC07G00680, OPUNC01G01740, OPUNC08G05770, OPUNC10G06890, OPUNC01G40000, OPUNC05G10130, OPUNC05G09680, OPUNC06G20120, OPUNC06G04020, OPUNC10G16400, OPUNC12G12000, OPUNC06G05250, OPUNC01G40400, OPUNC04G25270, OPUNC02G31100, OPUNC11G04550, OPUNC03G20040, OPUNC03G21000, OPUNC02G34950, OPUNC06G16420, OPUNC06G24220,
OPUNC07G24230, OPUNC04G03000, OPUNC03G07660, OPUNC03G27510, OPUNC01G13540, OPUNC02G29410, OPUNC02G01890, OPUNC08G18240, OPUNC04G16210, OPUNC05G20940, OPUNC06G22660, OPUNC01G10340, OPUNC02G30320, OPUNC04G14560, OPUNC05G21490, OPUNC04G24140, OPUNC07G13620, OPUNC09G08700, OPUNC01G02620, OPUNC11G20100, OPUNC11G14560, OPUNC02G14510, OPUNC11G04350, OPUNC03G14260, OPUNC01G22670,
OPUNC08G02440, OPUNC12G07480, OPUNC03G35210, OPUNC04G13840, EPlOPUG00000001980, OPUNC01G42560, OPUNC05G17070, OPUNC04G08840, OPUNC04G19360, OPUNC02G21370, OPUNC11G06750, OPUNC07G00220, OPUNC08G01330, OPUNC05G02670, OPUNC08G05280, OPUNC11G11210, EPlOPUG00000003634, OPUNC03G00470, OPUNC06G12050, OPUNC09G13420, OPUNC07G06020, OPUNC04G22790, OPUNC10G17230, OPUNC10G13990, OPUNC03G32050,
OPUNC02G26760, OPUNC01G33650, OPUNC01G10050, OPUNC04G02160, OPUNC09G06360, OPUNC12G10890, OPUNC02G17470, OPUNC03G19160, OPUNC09G07780, OPUNC03G08980, OPUNC09G09130, OPUNC09G06830, OPUNC02G17690, OPUNC12G03980, OPUNC09G18500, OPUNC02G06840, OPUNC01G14830, OPUNC08G09930, OPUNC06G08030, OPUNC01G37710, OPUNC01G01510, OPUNC08G12470, OPUNC03G36870, OPUNC10G03170, EPlOPUG00000000667,
OPUNC05G12630, OPUNC05G11970, OPUNC05G25810, OPUNC02G05040, OPUNC01G12710, OPUNC02G32020, OPUNC09G16630, OPUNC04G03510, OPUNC03G27930, OPUNC05G22010, OPUNC06G17670, OPUNC12G12340, OPUNC05G03370, OPUNC07G06930, EPlOPUG00000004249, OPUNC04G18700, OPUNC01G20500, OPUNC10G04620, OPUNC05G10270, OPUNC08G08160, OPUNC02G03720, OPUNC07G08300, OPUNC05G11700, OPUNC03G32810, OPUNC02G04260,
OPUNC01G09740, OPUNC03G34700, OPUNC05G13110, EPlOPUG00000004016, OPUNC09G13260, OPUNC02G21610, OPUNC01G06850, OPUNC01G38560, OPUNC07G00110, OPUNC03G00820, OPUNC01G40710, OPUNC02G35180, OPUNC02G07480, OPUNC07G03060, OPUNC02G23130, OPUNC05G04930, OPUNC01G41820, OPUNC02G00590, OPUNC12G14210, OPUNC04G15380, OPUNC10G12860, OPUNC10G08270, OPUNC11G02450, OPUNC02G07210, OPUNC02G25350,
OPUNC03G11100, OPUNC07G02370, OPUNC10G17340, OPUNC03G19830, OPUNC01G44030, OPUNC10G12260, OPUNC01G16240, OPUNC12G02520, OPUNC06G06290, OPUNC11G17220, OPUNC03G14810, OPUNC02G18330, OPUNC11G11030, OPUNC03G13300, OPUNC06G12210, OPUNC10G01030, OPUNC04G24230, OPUNC07G23690, OPUNC05G20170, OPUNC12G02460, OPUNC01G28720, OPUNC02G32060, OPUNC02G19870, OPUNC04G17750, OPUNC04G26950,
OPUNC06G03920, OPUNC08G05610, OPUNC12G01670, OPUNC02G23780, OPUNC02G24610, OPUNC06G21660, EPlOPUG00000000974, OPUNC08G00330, OPUNC06G03450, OPUNC04G12550, OPUNC11G17870, OPUNC04G10030, OPUNC12G06870, OPUNC02G02540, OPUNC02G24130, OPUNC10G11740, OPUNC03G38850, OPUNC03G13310, OPUNC02G21480, OPUNC09G14490, OPUNC08G04710, OPUNC02G06210, OPUNC12G03370, OPUNC05G19850, OPUNC03G14440,
OPUNC12G14310, OPUNC02G01160, OPUNC02G00510, OPUNC01G38810, OPUNC10G11610, OPUNC04G06690, OPUNC06G14760, OPUNC04G11790, OPUNC03G19030, OPUNC03G29210, OPUNC02G34370, OPUNC03G14380, OPUNC03G29000, OPUNC06G07670, OPUNC04G07170, OPUNC04G24300, OPUNC11G15320, OPUNC05G23100, OPUNC01G41670, OPUNC12G17540, OPUNC11G14860, OPUNC06G06310, OPUNC08G07860, OPUNC03G17310, OPUNC04G23020,
OPUNC12G04890, OPUNC05G04370, OPUNC10G02610, OPUNC04G00500, OPUNC03G27350, OPUNC06G13200, OPUNC08G10690, OPUNC03G34850, OPUNC04G26380, OPUNC01G03140, OPUNC07G12650, OPUNC02G27910, OPUNC08G08120, OPUNC02G35210, OPUNC10G14300, OPUNC07G04620, OPUNC02G17390, OPUNC03G30970, OPUNC12G03280, OPUNC06G09390, OPUNC03G15440, OPUNC02G08830, OPUNC11G03190, OPUNC01G06400, OPUNC07G07920,
OPUNC11G05020, OPUNC09G00960, OPUNC06G21310, OPUNC02G11400, OPUNC09G11780, OPUNC09G11530, OPUNC10G05750, OPUNC07G00600, OPUNC01G32800, OPUNC11G11550, OPUNC03G26400, OPUNC10G12110, OPUNC12G09560, OPUNC05G19060, OPUNC08G16420, OPUNC09G08880, OPUNC11G07760, OPUNC09G11600, OPUNC01G22650, OPUNC01G26810, EPlOPUG00000002462, OPUNC01G04360, OPUNC05G23200, EPlOPUG00000004889, OPUNC01G13050,
OPUNC05G19340, OPUNC01G24670, OPUNC06G07040, OPUNC09G07030, OPUNC12G16890, OPUNC07G06210, OPUNC10G04180, OPUNC07G13910, OPUNC04G26500, OPUNC11G13870, OPUNC10G00270, COQ5, OPUNC11G08160, OPUNC03G33650, OPUNC12G11930, OPUNC03G32300, OPUNC08G13430, OPUNC10G17920, OPUNC02G02510, OPUNC07G21820, OPUNC02G09710, OPUNC04G22940, OPUNC03G35240, OPUNC02G25030, OPUNC01G30180,
OPUNC08G11140, OPUNC02G00910, OPUNC12G14910, OPUNC08G04400, OPUNC10G00290, OPUNC01G43540, OPUNC03G38470, OPUNC09G16690, OPUNC02G16930, OPUNC04G21750, OPUNC02G07020, OPUNC11G05250, OPUNC01G28560, OPUNC01G41450, OPUNC01G42270, OPUNC06G19160, OPUNC01G44810, OPUNC09G11540, OPUNC02G31280, OPUNC06G19420, OPUNC08G01170, OPUNC05G19630, OPUNC03G18470, OPUNC10G14600, OPUNC05G15940,
OPUNC09G00080, OPUNC01G10540, OPUNC03G33510, EPlOPUG00000002732, OPUNC09G13570, OPUNC01G35770, OPUNC05G17830, OPUNC01G25630, OPUNC11G18360, OPUNC03G11950, EPlOPUG00000004646, OPUNC10G03800, OPUNC07G07930, OPUNC02G09260, OPUNC08G15110, OPUNC07G12790, OPUNC01G16110, OPUNC08G13370, OPUNC03G36510, OPUNC05G03810, OPUNC11G01470, OPUNC05G14420, OPUNC03G18380, OPUNC01G41050, OPUNC07G18250,
OPUNC01G01420, OPUNC07G04290, OPUNC12G07380, OPUNC10G08000, OPUNC04G14090, OPUNC04G14900, OPUNC07G05210, OPUNC07G10970, OPUNC07G16050, OPUNC02G23010, OPUNC10G03200, OPUNC12G02310, OPUNC05G19250, OPUNC04G08820, OPUNC04G21930, OPUNC09G17020, OPUNC09G17780, OPUNC03G20030, OPUNC05G20370, OPUNC11G05520, OPUNC12G14560, OPUNC04G11340, OPUNC09G00130, OPUNC05G24250, OPUNC02G06740,
OPUNC08G07770, OPUNC01G42360, OPUNC10G14020, OPUNC01G21120, OPUNC08G09550, OPUNC01G32790, OPUNC10G04480, OPUNC12G06530, OPUNC01G26660, OPUNC10G01360, OPUNC03G13380, OPUNC11G16290, OPUNC11G12240, OPUNC05G11020, OPUNC04G23270, OPUNC04G24660, OPUNC03G12080, OPUNC02G34270, OPUNC02G26250, OPUNC06G16350, OPUNC02G33850, OPUNC03G27420, OPUNC06G11090, OPUNC09G10470, OPUNC10G09700,
OPUNC04G18080, OPUNC02G25160, OPUNC03G09060, OPUNC06G03250, OPUNC09G06350, OPUNC02G21660, OPUNC05G13050, OPUNC04G20790, OPUNC01G41200, OPUNC06G02810, OPUNC10G11130, OPUNC05G03640, OPUNC01G12350, OPUNC01G03060, OPUNC06G04440, OPUNC10G08900, OPUNC03G06860, OPUNC12G05260, OPUNC07G02590, OPUNC06G13060, OPUNC12G14960, OPUNC09G17600, OPUNC03G32000, OPUNC03G21710, OPUNC12G06630,
OPUNC02G02660, EPlOPUG00000003670, EPlOPUG00000002583, OPUNC03G30670, OPUNC08G15520, OPUNC08G03970, OPUNC03G32190, OPUNC07G13420, OPUNC01G44480, OPUNC09G13130, OPUNC08G20230, OPUNC05G09130, OPUNC06G00650, OPUNC04G10350, OPUNC04G21110, EPlOPUG00000002469, OPUNC08G16730, OPUNC03G23030, OPUNC11G15770, OPUNC01G39400, OPUNC08G18580, OPUNC04G17280, OPUNC04G07970, OPUNC10G09090, OPUNC01G40420,
OPUNC08G09130, OPUNC02G03170, OPUNC12G14760, OPUNC01G44500, OPUNC01G25960, OPUNC03G20430, EPlOPUG00000004300, OPUNC01G17170, OPUNC01G20180, OPUNC10G14830, OPUNC03G13720, OPUNC04G10190, OPUNC03G08900, OPUNC04G25770, OPUNC04G15710, OPUNC03G21630, OPUNC03G07180, OPUNC06G19040, OPUNC12G08580, OPUNC01G02410, OPUNC12G11040, OPUNC09G07560, OPUNC01G07800, OPUNC10G06650, OPUNC04G22530,
OPUNC05G12320, OPUNC03G28880, OPUNC06G03950, OPUNC06G20070, OPUNC10G02020, OPUNC02G06920, OPUNC06G04880, OPUNC05G04280, EPlOPUG00000004297, OPUNC05G00140, OPUNC01G25050, OPUNC06G01200, OPUNC06G21080, OPUNC01G13300, OPUNC05G01050, OPUNC12G17840, OPUNC01G25190, OPUNC01G07600, OPUNC10G09430, OPUNC01G24780, OPUNC02G35130, OPUNC05G01240, OPUNC12G04530, OPUNC05G03100, OPUNC03G33680,
OPUNC12G04170, OPUNC12G10250, OPUNC02G18880, OPUNC07G22450, OPUNC07G03650, OPUNC11G16660, OPUNC04G01040, OPUNC01G30410, OPUNC07G20570, OPUNC01G17690, OPUNC09G09360, OPUNC12G13980, OPUNC01G31540, OPUNC01G02170, OPUNC12G01510, OPUNC12G16190, OPUNC10G09110, OPUNC10G15810, OPUNC02G12390, OPUNC04G06170, OPUNC03G38050, OPUNC10G03930, OPUNC06G12180, OPUNC06G13310, OPUNC02G03770,
OPUNC04G08270, OPUNC05G07960, OPUNC10G15080, OPUNC02G12500, OPUNC01G22270, OPUNC01G30140, OPUNC07G24970, OPUNC01G35360, OPUNC06G24040, OPUNC09G13170, OPUNC12G17360, OPUNC04G03710, OPUNC09G09520, OPUNC08G14130, OPUNC04G08440, OPUNC10G06000, OPUNC08G03480, OPUNC12G16410, OPUNC08G20220, OPUNC12G09460, OPUNC10G11270, OPUNC03G11650, OPUNC11G19330, OPUNC02G14590, OPUNC03G06540,
OPUNC01G32380, OPUNC03G16740, EPlOPUG00000000053, OPUNC01G41060, OPUNC02G31270, OPUNC12G03990, OPUNC07G23510, OPUNC02G30920, OPUNC01G17490, OPUNC10G07890, OPUNC01G41720, OPUNC09G18000, OPUNC02G05000, OPUNC08G04000, EPlOPUG00000002274, OPUNC12G00820, OPUNC04G14170, OPUNC01G23310, OPUNC09G10030, OPUNC03G29490, OPUNC05G06190, OPUNC04G06180, OPUNC02G24970, OPUNC01G37890, OPUNC05G17500,
OPUNC04G13740, OPUNC01G34620, OPUNC08G07330, EPlOPUG00000000680, OPUNC02G22670, OPUNC09G03820, OPUNC09G14880, EPlOPUG00000002850, OPUNC02G35190, OPUNC08G20150, OPUNC12G15190, OPUNC08G01500, OPUNC07G17920, OPUNC02G05280, OPUNC01G41230, OPUNC06G09880, OPUNC07G07290, OPUNC01G05870, OPUNC03G32760, OPUNC02G21240, OPUNC06G03260, OPUNC04G20800, OPUNC08G07840, OPUNC02G16390, OPUNC03G37420,
OPUNC11G16710, OPUNC06G16740, OPUNC04G00670, OPUNC05G07290, OPUNC12G12390, OPUNC03G12450, OPUNC06G24780, OPUNC08G13580, OPUNC01G42310, OPUNC03G27530, OPUNC01G43590, EPlOPUG00000001825, OPUNC04G17570, OPUNC05G21170, OPUNC01G37330, OPUNC03G02480, OPUNC01G36900, OPUNC07G12820, OPUNC12G07960, OPUNC03G01950, OPUNC11G16270, OPUNC04G17050, OPUNC05G13930, EPlOPUG00000000642, OPUNC05G05030,
OPUNC02G06190, OPUNC02G11220, OPUNC04G14540, OPUNC04G27450, OPUNC09G15470, OPUNC12G12940, OPUNC04G19490, OPUNC08G20550, OPUNC03G21650, OPUNC06G23420, OPUNC03G36300, OPUNC03G32160, OPUNC03G30590, OPUNC11G03970, OPUNC04G18620, OPUNC03G33100, OPUNC11G04630, OPUNC08G13800, OPUNC10G12710, OPUNC12G12160, OPUNC03G10450, OPUNC03G22660, OPUNC11G15260, OPUNC02G12830, OPUNC07G15000,
OPUNC02G01370, OPUNC07G12400, OPUNC03G12570, OPUNC11G16210, OPUNC08G19230, OPUNC12G09200, OPUNC05G16940, OPUNC12G05090, OPUNC12G14660, OPUNC02G28700, OPUNC09G11220, OPUNC05G22750, OPUNC01G40620, OPUNC05G19900, OPUNC05G04490, OPUNC02G16110, OPUNC01G10790, OPUNC11G18910, OPUNC05G20260, OPUNC06G17130, OPUNC09G09150, OPUNC08G05820, OPUNC11G02820, OPUNC03G15890, OPUNC08G12250,
OPUNC12G09070, OPUNC04G18130, OPUNC11G14970, OPUNC12G07000, OPUNC12G09610, OPUNC11G04010, OPUNC04G00550, OPUNC06G03280, EPlOPUG00000000891, OPUNC03G38770, OPUNC09G17140, OPUNC03G36250, OPUNC05G09380, OPUNC02G21430, OPUNC05G19580, OPUNC02G31250, OPUNC04G17650, OPUNC01G06980, OPUNC02G16630, OPUNC07G14930, OPUNC01G41830, OPUNC04G09260, OPUNC12G00310, OPUNC06G21120, OPUNC02G31700,
OPUNC01G00520, OPUNC07G10980, OPUNC11G17750, OPUNC01G18970, OPUNC07G02560, OPUNC07G00170, EPlOPUG00000002260, EPlOPUG00000004245, OPUNC04G23490, OPUNC07G00570, OPUNC02G03490, OPUNC04G16270, OPUNC03G18000, OPUNC10G08700, OPUNC02G16210, OPUNC12G16200, OPUNC06G24120, OPUNC01G25330, OPUNC05G00620, OPUNC09G04530, OPUNC08G19470, OPUNC10G16620, OPUNC05G18160, OPUNC10G09820, OPUNC04G08170,
OPUNC09G00790, OPUNC04G24730, OPUNC06G19050, OPUNC10G17840, OPUNC03G20590, OPUNC01G00630, OPUNC06G19870, OPUNC01G12130, OPUNC09G02760, OPUNC03G33280, OPUNC01G27690, OPUNC02G10840, OPUNC07G19590, OPUNC10G08600, OPUNC04G07690, OPUNC10G09150, OPUNC02G00050, OPUNC07G25680, OPUNC06G09380, OPUNC02G16190, OPUNC06G18770, OPUNC04G20690, OPUNC02G16080, OPUNC03G00680, OPUNC10G16870,
OPUNC03G24760, OPUNC12G03380, OPUNC03G27520, OPUNC08G01620, OPUNC05G06630, OPUNC04G02630, OPUNC10G16490, OPUNC03G30460, EPlOPUG00000004649, OPUNC12G16040, OPUNC05G01440, EPlOPUG00000000616, OPUNC04G08690, OPUNC01G09470, OPUNC02G13870, OPUNC03G29710, EPlOPUG00000004967, OPUNC02G31720, OPUNC01G04680, OPUNC04G06140, OPUNC05G09180, OPUNC05G02840, OPUNC03G37830, OPUNC07G03360, OPUNC03G33440,
OPUNC03G19630, OPUNC12G01410, OPUNC03G36810, OPUNC08G17840, OPUNC01G05430, OPUNC05G11370, OPUNC03G24140, OPUNC04G17130, OPUNC04G02270, OPUNC03G36740, EPlOPUG00000005098, OPUNC11G10510, OPUNC03G26420, OPUNC10G08970, OPUNC02G09450, OPUNC09G14700, OPUNC08G02780, OPUNC07G11610, OPUNC05G25820, OPUNC05G16710, OPUNC03G13860, OPUNC04G21940, OPUNC07G08440, OPUNC07G16100, OPUNC06G04970,
OPUNC09G18630, OPUNC02G20810, LIP1P, OPUNC09G17300, OPUNC04G22070, OPUNC01G06280, OPUNC02G02720, OPUNC02G07620, OPUNC08G04170, OPUNC03G12130, OPUNC01G22330, OPUNC01G18060, OPUNC03G21160, OPUNC07G17010, OPUNC10G02140, OPUNC01G02650, OPUNC03G07910, OPUNC06G23940, OPUNC06G06830, OPUNC03G21570, OPUNC03G27950, OPUNC08G19400, OPUNC01G10480, OPUNC12G14770, EPlOPUG00000001682,
OPUNC07G23000, OPUNC02G32600, OPUNC08G20720, OPUNC12G13020, OPUNC05G07050, OPUNC09G03010, OPUNC03G13910, OPUNC12G12930, OPUNC06G06710, OPUNC03G30910, OPUNC02G24650, EPlOPUG00000000242, OPUNC06G02220, OPUNC02G12910, OPUNC05G07310, OPUNC05G02830, OPUNC02G20780, OPUNC03G25760, OPUNC07G18680, OPUNC02G07130, OPUNC07G20820, OPUNC02G01430, OPUNC04G04830, OPUNC11G07750, OPUNC05G07760,
OPUNC07G06580, OPUNC02G14320, OPUNC03G23120, OPUNC01G05240, OPUNC02G31840, OPUNC12G06780, OPUNC09G07990, OPUNC04G17780, OPUNC08G07880, OPUNC03G18790, EPlOPUG00000000930, OPUNC08G09380, OPUNC02G31150, OPUNC07G11670, OPUNC03G27980, OPUNC11G13360, OPUNC04G03350, OPUNC04G23050, OPUNC03G15190, OPUNC05G00450, OPUNC09G05610, OPUNC05G03250, OPUNC06G12060, OPUNC03G23300, OPUNC08G20690,
OPUNC03G29900, OPUNC08G04670, OPUNC03G22450, OPUNC07G05000, OPUNC03G17030, OPUNC05G19440, OPUNC06G14460, OPUNC09G05460, OPUNC11G17100, OPUNC10G01620, OPUNC08G02370, OPUNC06G20540, OPUNC12G10420, OPUNC01G32830, OPUNC04G24970, OPUNC02G20680, OPUNC09G15980, OPUNC03G15950, OPUNC12G16730, OPUNC07G13630, OPUNC12G08800, OPUNC03G31910, OPUNC02G31560, OPUNC12G15660, OPUNC06G17440,
OPUNC01G04670, OPUNC01G06200, OPUNC01G21380, OPUNC01G26020, OPUNC08G01140, OPUNC10G10720, OPUNC12G05640, OPUNC05G11710, OPUNC04G08960, OPUNC07G03140, OPUNC11G14960, OPUNC03G30240, OPUNC01G09530, OPUNC08G16610, OPUNC06G01490, OPUNC08G11500, OPUNC11G04220, OPUNC05G21280, OPUNC01G03850, OPUNC12G17140, OPUNC05G06230, OPUNC06G02470, OPUNC05G03740, OPUNC04G06890, OPUNC03G24600,
EPlOPUG00000001336, OPUNC07G05230, OPUNC05G14870, OPUNC07G09790, OPUNC03G22750, OPUNC04G15060, OPUNC06G16020, OPUNC01G18380, OPUNC01G23290, OPUNC10G07980, OPUNC01G33640, OPUNC06G03190, OPUNC12G18460, OPUNC10G12010, OPUNC08G03520, OPUNC03G22700, OPUNC07G18060, OPUNC02G29090, EPlOPUG00000001017, OPUNC04G01570, OPUNC01G27670, OPUNC02G28590, OPUNC07G04500, OPUNC11G03100, OPUNC05G24470,
OPUNC10G04740, OPUNC09G17750, OPUNC02G09600, OPUNC07G07080, OPUNC09G16420, OPUNC04G12790, OPUNC05G18030, OPUNC03G22210, OP_Ba0089L24.4, OPUNC06G22140, OPUNC10G10590, OPUNC08G19710, OPUNC02G05960, OPUNC11G12050, OPUNC01G05660, OPUNC02G31710, OPUNC06G03370, OPUNC04G08140, OPUNC02G25360, OPUNC07G21660, OPUNC07G14470, OPUNC04G05740, OPUNC01G41640, OPUNC09G16360, OPUNC12G08400,
OPUNC01G26130, OPUNC09G07770, OPUNC02G12330, OPUNC02G09170, OPUNC12G16080, OPUNC09G09210, OPUNC06G05690, OPUNC01G36090, OPUNC11G10590, OPUNC11G14780, OPUNC04G27090, OPUNC03G15990, OPUNC03G02250, OPUNC07G24730, OPUNC08G00920, OPUNC03G30660, OPUNC06G24680, OPUNC03G33430, OPUNC04G27410, OPUNC09G17560, OPUNC10G17970, OPUNC08G15430, OPUNC02G34750, OPUNC01G07140, OPUNC03G33270,
OPUNC03G06180, OPUNC09G08910, OPUNC05G11630, OPUNC12G03820, OPUNC08G00110, OPUNC10G01440, OPUNC09G15870, OPUNC04G24620, OPUNC07G20280, OPUNC02G22340, OPUNC08G16320, OPUNC09G08710, OPUNC01G37650, OPUNC03G35350, OPUNC01G41660, OPUNC05G13330, OPUNC08G15530, OPUNC08G09300, OPUNC02G11030, OPUNC06G12660, OPUNC02G27160, OPUNC01G13200, OPUNC04G06820, OPUNC02G23490, OPUNC06G11630,
OPUNC03G04140, OPUNC11G12410, OPUNC11G10380, OPUNC06G00680, OPUNC03G30940, OPUNC02G07610, OPUNC05G22530, OPUNC07G18840, OPUNC01G06230, NBP35, EPlOPUG00000003733, OPUNC02G31220, OPUNC03G12000, OPUNC12G15910, OPUNC01G19220, OPUNC03G23150, OPUNC01G19890, OPUNC09G17150, OPUNC04G08400, OPUNC02G32470, OPUNC06G20890, OPUNC07G19880, OPUNC03G18290, OPUNC05G03320, OPUNC04G14370,
EPlOPUG00000000470, OPUNC08G06100, OPUNC03G11180, OPUNC10G09590, OPUNC10G04010, OPUNC03G21720, EPlOPUG00000003651, OPUNC03G13670, OPUNC02G35740, OPUNC06G02600, OPUNC07G02220, OPUNC01G39740, OPUNC07G08430, OPUNC02G01120, OPUNC08G11590, OPUNC05G01850, OPUNC02G26270, OPUNC03G30780, OPUNC04G27080, OPUNC05G17430, OPUNC06G22590, OPUNC01G22820, OPUNC04G13640, OPUNC10G14170, OPUNC10G16000,
OPUNC01G31020, OPUNC01G18770, OPUNC07G18270, OPUNC03G29280, OPUNC07G03680, OPUNC08G10000, OPUNC04G18140, OPUNC04G10930, OPUNC02G31800, OPUNC03G09610, OPUNC10G15240, OPUNC03G30390, OPUNC05G08990, OPUNC06G00430, OPUNC03G19370, OPUNC03G22710, OPUNC05G14700, OPUNC07G11270, OPUNC01G13900, OPUNC08G05120, OPUNC09G03330, OPUNC02G08030, EPlOPUG00000002132, OPUNC01G12250, OPUNC01G35590,
OPUNC03G26300, OPUNC07G16870, OPUNC06G21970, OPUNC02G02280, OPUNC02G19720, OPUNC07G00980, OPUNC01G20770, OPUNC10G01430, OPUNC02G04330, OPUNC03G16680, OPUNC03G18850, OPUNC05G12710, OPUNC02G04130, OPUNC10G16940, OPUNC05G20880, OPUNC05G23600, OPUNC03G37630, OPUNC10G13840, OPUNC07G19170, OPUNC08G17570, OPUNC02G27200, EPlOPUG00000001512, OPUNC05G17360, OPUNC04G08780, OPUNC10G08540,
OPUNC04G09610, OPUNC02G35380, OPUNC01G19900, OPUNC03G17220, OPUNC11G03860, OPUNC05G21600, OPUNC03G28170, OPUNC01G00370, OPUNC01G39180, OPUNC09G07920, OPUNC10G10970, OPUNC08G16620, OPUNC10G13620, OPUNC03G32150, OPUNC06G03010, OPUNC01G26190, OPUNC09G14080, OPUNC01G39940, OPUNC05G14770, OPUNC09G07140, OPUNC12G18380, OPUNC08G13920, OPUNC01G12870, OPUNC01G27040, OPUNC01G35980,
OPUNC09G01860, OPUNC04G07140, OPUNC01G33540, OPUNC02G24230, EPlOPUG00000003792, OPUNC02G17830, OPUNC11G05690, OPUNC04G23170, OPUNC07G04520, OPUNC07G10390, OPUNC01G08690, OPUNC07G02890, EPlOPUG00000000863, OPUNC04G26290, OPUNC01G37630, OPUNC01G32680, OPUNC02G27570, OPUNC10G10100, OPUNC06G14220, OPUNC05G01640, OPUNC11G05420, OPUNC05G20570, OPUNC01G37460, OPUNC03G08670, EPlOPUG00000004664,
OPUNC02G21280, OPUNC02G35420, OPUNC06G10020, OPUNC03G24850, OPUNC05G12290, OPUNC07G11570, OPUNC10G17930, OPUNC06G20210, OPUNC12G08640, OPUNC11G04450, EFTS, OPUNC04G13660, OPUNC03G19760, OPUNC01G05530, OP_Ba0089L24.35, OPUNC01G08740, OPUNC03G32630, OPUNC04G15970, OPUNC10G08860, OPUNC03G24000, OPUNC06G25020, EPlOPUG00000003375, OPUNC11G19760, OPUNC03G38400, OPUNC07G19470,
OPUNC03G32860, OPUNC11G00090, OPUNC04G26930, OPUNC08G00200, OPUNC12G12820, OPUNC03G35920, OPUNC05G09200, OPUNC02G29490, OPUNC04G27580, OPUNC09G12490, OPUNC03G15860, OPUNC07G17700, EPlOPUG00000001850, OPUNC07G20190, OPUNC11G08010, OPUNC01G13600, EPlOPUG00000003331, OPUNC05G00500, OPUNC06G01690, OPUNC06G15700, OPUNC09G17410, OPUNC02G27080, OPUNC03G37460, EPlOPUG00000000890, OPUNC01G23480,
OPUNC02G25330, OPUNC02G28020, OPUNC05G20540, OPUNC10G04320, OPUNC03G14980, OPUNC04G00190, OPUNC11G01390, OPUNC07G06240, OPUNC05G17750, OPUNC08G13220, OPUNC09G13350, OPUNC10G00480, EPlOPUG00000002852, OPUNC01G17660, OPUNC06G17060, OPUNC11G06650, OPUNC11G01070, OPUNC02G32350, OPUNC03G23020, OPUNC12G15240, OPUNC11G10550, OPUNC08G03860, OPUNC03G26540, OPUNC06G11220, OPUNC05G25000,
OPUNC01G31850, OPUNC01G06180, OPUNC10G17820, OPUNC06G18720, OPUNC08G13130, OPUNC03G09840, OPUNC05G14200, OPUNC11G15380, OPUNC03G01860, OPUNC01G06620, OPUNC02G14130, OPUNC04G15670, OPUNC11G10540, OPUNC03G07570, OPUNC07G23180, OPUNC08G02640, OPUNC04G17010, OPUNC07G14210, OPUNC10G13860, OPUNC05G25440, OPUNC04G11360, OPUNC12G13750, OPUNC01G20940, OPUNC01G22880, OPUNC03G36860,
OPUNC07G02680, OPUNC12G05720, OPUNC04G05600, OPUNC04G20320, OPUNC04G21700, OPUNC03G01010, OPUNC03G38430, OPUNC10G05220, OPUNC04G27670, OPUNC08G21540, OPUNC08G06830, OPUNC05G24970, OPUNC04G19860, OPUNC02G25310, OPUNC11G16780, OPUNC09G00370, OPUNC01G18840, OPUNC02G08400, OPUNC01G39200, OPUNC09G15800, OPUNC06G02940, OPUNC01G28980, OPUNC09G04260, OPUNC04G09980, OPUNC02G17150

Regulon: OPUNC02G05940 targets
